Methionine Metabolism in Gordonia hirsuta DSM 44140 NBRC 16056
Subsystem of EMBL GEMs Gordonia hirsuta DSM 44140 NBRC 16056, a genome-scale metabolic model of Gordonia hirsuta DSM 44140 NBRC 16056. It holds 20 reactions and 18 genes.
The model file names no subsystems; reactions are grouped by the subsystem or pathway that their identifiers have in BiGG, VMH, KEGG or MetaCyc, so a group may be only a fragment of its pathway.

1. Homoserine O trans acetylase, EC 2.3.1.31
   Acetyl-CoA + L-Homoserine <=> CoA + O Acetyl L homoserine  (cytosol)
   Genes: WP_005938875.1 or WP_024332782.1

2. O acetylhomoserine  thiol  lyase, EC 2.5.1.49
   Hydrogen sulfide + O Acetyl L homoserine => Acetate + H+ + L-Homocysteine  (cytosol)
   Genes: WP_005940195.1

3. Adenosylhomocysteinase, EC 3.3.1.1
   S-Adenosyl-L-homocysteine + H2O <=> Adenosine + L-Homocysteine  (cytosol)
   Genes: WP_005942517.1

4. Cystathionine beta synthase, EC 4.2.1.22
   L-Homocysteine + L-Serine => L-Cystathionine + H2O  (cytosol)
   Genes: WP_005942061.1

5. Cystathionine g lyase, EC 4.4.1.1
   L-Cystathionine + H2O => 2-Oxobutanoate + L-Cysteine + Ammonium  (cytosol)
   Genes: WP_005940195.1

6. Metb1, EC 2.5.1.48
   L-Cysteine + O Acetyl L homoserine => Acetate + L-Cystathionine + H+  (cytosol)
   Genes: WP_005940195.1

7. Cystathionine b-lyase, EC 4.4.1.8
   L-Cystathionine + H2O => L-Homocysteine + Ammonium + Pyruvate  (cytosol)
   Genes: WP_005937346.1 or WP_005940195.1 or WP_005943374.1

8. Homocysteine S-methyltransferase, EC 2.1.1.10
   S-Adenosyl-L-methionine + L-Homocysteine => S-Adenosyl-L-homocysteine + H+ + L-Methionine  (cytosol)
   Genes: WP_005937897.1

9. S-adenosylhomocysteine nucleosidase, EC 3.2.2.9
   S-Adenosyl-L-homocysteine + H2O => Adenine + S-Ribosyl-L-homocysteine  (cytosol)
   Genes: WP_005936109.1

10. Methionine adenosyltransferase, EC 2.5.1.6
   ATP + H2O + L-Methionine => S-Adenosyl-L-methionine + Phosphate + Diphosphate  (cytosol)
   Genes: WP_005939219.1

11. Methionine g lyase, EC 4.4.1.11
   H2O + L-Methionine => 2-Oxobutanoate + Ammonium + Methanethiol  (cytosol)
   Genes: WP_005940195.1

12. Methionine oxidation (spontaneous)
   Hydrogen peroxide + L-Methionine => H2O + L-Methionine Sulfoxide  (cytosol)
   Genes: none (spontaneous)

13. L-methionine-S-oxide reductase, EC 1.8.4.14
   L-Methionine Sulfoxide + Reduced thioredoxin => H2O + L-Methionine + Oxidized thioredoxin  (cytosol)
   Genes: (WP_005939100.1 and WP_024332532.1) or (WP_005940494.1 and WP_024332532.1) or (WP_024332521.1 and WP_024332532.1)

14. Methionine oxidation 2 (spontaneous)
   Hydrogen peroxide + L-Methionine => H2O + L-methionine-R-sulfoxide  (cytosol)
   Genes: none (spontaneous)

15. L-methionine-R-sulfoxide reductase, EC 1.8.4.14
   L-methionine-R-sulfoxide + Reduced thioredoxin => H2O + L-Methionine + Oxidized thioredoxin  (cytosol)
   Genes: WP_005939403.1

16. Methionine synthase, EC 2.1.1.13
   5-Methyltetrahydrofolate + L-Homocysteine => H+ + L-Methionine + 5,6,7,8-Tetrahydrofolate  (cytosol)
   Genes: WP_024332695.1

17. O-succinylhomoserine lyase (L-cysteine), EC 2.5.1.48
   L-Cysteine + O-Succinyl-L-homoserine => L-Cystathionine + H+ + Succinate  (cytosol)
   Genes: WP_005940195.1 or (WP_005942059.1 and WP_005944316.1)

18. Homoserine O-succinyltransferase, EC 2.3.1.46
   L-Homoserine + Succinyl-CoA => CoA + O-Succinyl-L-homoserine  (cytosol)

19. O-succinylhomoserine lyase (H2S), EC 2.5.1.48
   Hydrogen sulfide + O-Succinyl-L-homoserine => H+ + L-Homocysteine + Succinate  (cytosol)
   Genes: WP_005940195.1

20. O succinylhomoserine lyase  elimination   reversible, EC 4.2.99.9
   H2O + O-Succinyl-L-homoserine => 2-Oxobutanoate + H+ + Ammonium + Succinate  (cytosol)
   Genes: WP_005940195.1 or (WP_005942059.1 and WP_005944316.1)